# Nucleotide excision repair - Candidatus Bodocaedibacter vickermanii
KEGG pathway pbal03420
Organism: Candidatus Bodocaedibacter vickermanii (Prokaryotes > Bacteria > Alphaproteobacteria > Bodocaedibacter)
Genes are placed on KEGG's reference pathway by orthology. The organism may not use every step.
Only part of this genome's gene assignments is listed here.
Class: Genetic Information Processing > Replication and repair

Genes:
* ligA (CPBP_00908): DNA ligase (NAD+) [K01972; EC 6.5.1.2]
* polA (CPBP_00669): DNA polymerase I [K02335; EC 2.7.7.7]
* uvrD (CPBP_01002): ATP-dependent DNA helicase UvrD/PcrA/SRS2 [K03657; EC 5.6.2.4]
* uvrA (CPBP_00040): excinuclease ABC subunit A [K03701]
* uvrB (CPBP_00530): excinuclease ABC subunit B [K03702]
* uvrC (CPBP_00841): excinuclease ABC subunit C [K03703]
* mfd (CPBP_00742): transcription-repair coupling factor (superfamily II helicase) [K03723; EC 5.6.2.4]
